(R)-pantothenate biosynthesis in Micromonospora olivasterospora

Class: Cofactor biosynthesis. Proteins placed by automatic annotation (unreviewed entries).

Sub-pathway: (R)-pantoate from 3-methyl-2-oxobutanoate
Step 1 of 2: 3-methyl-2-oxobutanoate hydroxymethyltransferase (EC 2.1.2.11). Genes: panB (JD77_00759, A0A562I463)
  (6R)-5,10-methylene-5,6,7,8-tetrahydrofolate + 3-methyl-2-oxobutanoate + H2O = 2-dehydropantoate + (6S)-5,6,7,8-tetrahydrofolate [RHEA:11824]

Sub-pathway: beta-alanine from L-aspartate
Step 1 of 1: aspartate 1-decarboxylase (EC 4.1.1.11). Genes: panD (JD77_01924, A0A562I8F1)
  L-aspartate + H(+) = beta-alanine + CO2 [RHEA:19497]

Sub-pathway: (R)-pantothenate from (R)-pantoate and beta-alanine
Step 1 of 1: pantoate--beta-alanine ligase (AMP-forming) (EC 6.3.2.1). Genes: panC (JD77_01925, A0A562I8I7)
  (R)-pantoate + beta-alanine + ATP = (R)-pantothenate + AMP + diphosphate + H(+) [RHEA:10912]
